Pathway: beta-Alanine metabolism - Polaribacter huanghezhanensis
KEGG pathway phg00410
Organism: Polaribacter huanghezhanensis (Prokaryotes > Bacteria > Bacteroidota > Polaribacter)
The steps and any description are KEGG's general ones. This genome's genes are matched to them by orthology.
Class: Metabolism > Metabolism of other amino acids

Reactions
- beta-Alanine => Pantothenate. ATP + (R)-Pantoate + beta-Alanine <=> AMP + Diphosphate + Pantothenate (R02473, EC 6.3.2.1). Catalysed by pantoate--beta-alanine ligase: panC (KCTC32516_00747).
- L-Aspartate => beta-Alanine. L-Aspartate <=> beta-Alanine + CO2 (R00489, EC 4.1.1.11). Catalysed by aspartate 1-decarboxylase: panD (KCTC32516_00748).
- 3-Aminopropanal => beta-Alanine. 3-Aminopropanal + NAD+ + H2O <=> beta-Alanine + NADH + H+ (R00904, EC 1.2.1.3). Catalysed by aldehyde dehydrogenase (NAD+): alkH (KCTC32516_01174).
- 4-Aminobutyraldehyde => 4-Aminobutanoate. 4-Aminobutyraldehyde + NAD+ + H2O <=> 4-Aminobutanoate + NADH + H+ (R02549, EC 1.2.1.3). Catalysed by aldehyde dehydrogenase (NAD+): alkH.
